Pathway: Nicotinate and nicotinamide metabolism - Nocardia sp. CS682
KEGG pathway noz00760
Organism: Nocardia sp. CS682 (Prokaryotes > Bacteria > Actinomycetota > Nocardia)
The steps and any description are KEGG's general ones. This genome's genes are matched to them by orthology.
Class: Metabolism > Metabolism of cofactors and vitamins

[NAD biosynthesis, aspartate => quinolinate => NAD (module M00115, complete in this genome)]
(1) L-Aspartate => Iminoaspartate. L-Aspartate + Oxygen <=> Iminoaspartate + Hydrogen peroxide (R00481, EC 1.4.3.16). Catalysed by L-aspartate oxidase: DMB37_32735.
(2) Iminoaspartate => Quinolinate. Quinolinate + 2 H2O + Orthophosphate <=> Iminoaspartate + Glycerone phosphate (R04292, EC 2.5.1.72). Catalysed by quinolinate synthase: DMB37_32730.
(3) Quinolinate => Nicotinate D-ribonucleotide. Nicotinate D-ribonucleotide + Diphosphate + CO2 <=> Quinolinate + 5-Phospho-alpha-D-ribose 1-diphosphate (R03348, EC 2.4.2.19). Catalysed by nicotinate-nucleotide pyrophosphorylase (carboxylating): DMB37_32740.
(4) Nicotinate D-ribonucleotide <=> Deamino-NAD+. ATP + Nicotinate D-ribonucleotide <=> Diphosphate + Deamino-NAD+ (R03005, EC 2.7.7.18). Catalysed by nicotinate-nucleotide adenylyltransferase: DMB37_30055.
(5) Deamino-NAD+ => NAD+. ATP + Deamino-NAD+ + Ammonia <=> AMP + Diphosphate + NAD+ (R00189, EC 6.3.1.5). Catalysed by NAD+ synthase: DMB37_11265. Alternatively: ATP + Deamino-NAD+ + L-Glutamine + H2O <=> AMP + Diphosphate + NAD+ + L-Glutamate (R00257, EC 6.3.5.1). Catalysed by NAD+ synthase (glutamine-hydrolysing): DMB37_18370.

[Further reactions]
Maleamate => Maleic acid. Maleic acid + Ammonia <=> Maleamate + H2O (R03540, EC 3.5.1.107). Catalysed by maleamate amidohydrolase: DMB37_03000.
Maleic acid <=> Fumarate (R01087, EC 5.2.1.1). Catalysed by maleate isomerase: DMB37_02955, DMB37_03085.
Succinate semialdehyde => Succinate. Succinate semialdehyde + NAD+ + H2O <=> Succinate + NADH + H+ (R00713, EC 1.2.1.16, 1.2.1.24). Catalysed by succinate-semialdehyde dehydrogenase / glutarate-semialdehyde dehydrogenase: gabD2 (DMB37_00310), DMB37_01115, gabD2 (DMB37_06220), DMB37_16505, DMB37_25045, DMB37_34590; succinate-semialdehyde dehydrogenase: DMB37_06170.
Succinate semialdehyde => Succinate. Succinate semialdehyde + NADP+ + H2O <=> Succinate + NADPH + H+ (R00714, EC 1.2.1.16, 1.2.1.79). Catalysed by succinate-semialdehyde dehydrogenase / glutarate-semialdehyde dehydrogenase: gabD2, DMB37_01115, DMB37_16505, DMB37_25045, DMB37_34590; succinate-semialdehyde dehydrogenase: DMB37_06170.
Nicotinate D-ribonucleotide <=> Nicotinate. Nicotinate D-ribonucleotide + Diphosphate + ADP + Orthophosphate <=> Nicotinate + 5-Phospho-alpha-D-ribose 1-diphosphate + ATP + H2O + H+ (R01724, EC 6.3.4.21). Catalysed by nicotinate phosphoribosyltransferase: DMB37_27385.
Nicotinate D-ribonucleotide => Nicotinate D-ribonucleoside. Nicotinate D-ribonucleotide + H2O <=> Nicotinate D-ribonucleoside + Orthophosphate (R03346, EC 3.1.3.5). Catalysed by 5'-nucleotidase: DMB37_39325; 5'-nucleotidase: DMB37_18810.
Nicotinate D-ribonucleoside <=> Nicotinate. Nicotinate D-ribonucleoside + Orthophosphate <=> Nicotinate + alpha-D-Ribose 1-phosphate + H+ (R02295, EC 2.4.2.1). Catalysed by purine-nucleoside phosphorylase: DMB37_26475.
Deamino-NAD+ => Nicotinate D-ribonucleotide. Deamino-NAD+ + H2O <=> AMP + Nicotinate D-ribonucleotide (R03004, EC 3.6.1.22, 3.6.1.9). Catalysed by NAD+ diphosphatase: DMB37_13355; nucleoside triphosphate diphosphatase: DMB37_15880.
Nicotinamide => Nicotinate. Nicotinamide + H2O <=> Nicotinate + Ammonia (R01268, EC 3.5.1.19). Catalysed by nicotinamidase/pyrazinamidase: DMB37_27380.
NAD+ => Nicotinamide D-ribonucleotide. NAD+ + H2O <=> AMP + Nicotinamide D-ribonucleotide (R00103, EC 3.6.1.22, 3.6.1.9). Catalysed by NAD+ diphosphatase: DMB37_13355; nucleoside triphosphate diphosphatase: DMB37_15880.
Nicotinamide D-ribonucleotide <=> NAD+. ATP + Nicotinamide D-ribonucleotide <=> Diphosphate + NAD+ (R00137, EC 2.7.7.18). Catalysed by nicotinate-nucleotide adenylyltransferase: DMB37_30055.
NAD+ => NADP+. ATP + NAD+ <=> ADP + NADP+ (R00104, EC 2.7.1.23). Catalysed by NAD+ kinase: DMB37_33870.
NAD+ => Nicotinamide. NAD+ + Histone N6-acetyl-L-lysine + H2O <=> Nicotinamide + Histone-L-lysine + O-Acetyl-ADP-ribose + H+ (R10633, EC 2.3.1.286). Catalysed by NAD-dependent protein deacetylase/lipoamidase: DMB37_12565.
NAD+ => Nicotinamide. NAD+ + Protein N6-acetyl-L-lysine + H2O <=> Nicotinamide + Protein lysine + O-Acetyl-ADP-ribose + H+ (R10634, EC 2.3.1.286). Catalysed by NAD-dependent protein deacetylase/lipoamidase: DMB37_12565.
NAD+ <=> NADP+. NADPH + NAD+ + H+ <=> NADP+ + NADH + H+ (R13176, EC 7.1.1.1). Catalysed by proton-translocating NAD(P)+ transhydrogenase subunit alpha: DMB37_26815, DMB37_26820; proton-translocating NAD(P)+ transhydrogenase subunit beta: DMB37_26825.
Nicotinamide D-ribonucleotide => Nicotinate D-ribonucleotide. Nicotinamide D-ribonucleotide + H2O <=> Nicotinate D-ribonucleotide + Ammonia (R02322, EC 3.5.1.42). Catalysed by nicotinamide-nucleotide amidase: DMB37_08945, DMB37_13250.
Nicotinamide D-ribonucleotide => Nicotinamide-beta-riboside. Nicotinamide D-ribonucleotide + H2O <=> Nicotinamide-beta-riboside + Orthophosphate (R02323, EC 3.1.3.5). Catalysed by 5'-nucleotidase: DMB37_39325; 5'-nucleotidase: DMB37_18810.
Nicotinamide-beta-riboside <=> Nicotinamide. Nicotinamide-beta-riboside + Orthophosphate <=> Nicotinamide + alpha-D-Ribose 1-phosphate (R02294, EC 2.4.2.1). Catalysed by purine-nucleoside phosphorylase: DMB37_26475.

[Compounds on the reference map, across all species]
NAD+; NADP+; Pyruvate; Succinate; L-Aspartate; Glycerone phosphate; Fumarate; Nicotinamide; Propanoate; Succinate semialdehyde; Nicotinate; 4-Aminobutanoate; Nicotinamide D-ribonucleotide; Nicotine; Deamino-NAD+; 2,3-Dimethylmaleate; 6-Hydroxynicotinate; (S)-6-Hydroxynicotine; 2,5-Dihydroxypyridine; Nicotinate D-ribonucleotide; 6-Hydroxypseudooxynicotine; Maleic acid; Maleamate; Methylitaconate; 1-Methylnicotinamide; 2-Methyleneglutarate; (R)-6-Hydroxynicotine; 2,6-Dihydroxypyridine; Nicotinamide-beta-riboside; 2,3,6-Trihydroxypyridine; (2R,3S)-2,3-Dimethylmalate; Quinolinate; 6-Oxo-1,4,5,6-tetrahydronicotinate; Nicotinurate; Iminoaspartate; Nicotinate D-ribonucleoside; N1-Methyl-2-pyridone-5-carboxamide; N1-Methyl-4-pyridone-5-carboxamide; 1-Methylpyrrolinium; 2,6-Dihydroxynicotinate; 2,6-Dihydroxypseudooxynicotine; 4-Methylaminobutyrate; 2,6-Dihydroxy-N-methylmyosmine; Blue pigment; 2-Formylglutarate; (R)-Nicotine; (S)-2-(Hydroxymethyl)glutarate; N-Formylmaleamic acid; 4-Oxo-1-(3-pyridyl)-1-butanone; 3-Succinoylpyridine; 6-Hydroxy-3-succinoylpyridine; Pseudooxynicotine; 3,3'-Bipyridine-2,2',5,5',6,6'-hexol; 5-(N-Methyl-4,5-dihydro-1H-pyrrol-2-yl)pyridin-2-ol; N-Methylmyosmine

[Modules complete in this genome]
NAD biosynthesis, aspartate => quinolinate => NAD (M00115)

[Related pathways]
Citrate cycle (TCA cycle); Alanine, aspartate and glutamate metabolism; Tryptophan metabolism; Pyruvate metabolism; C5-Branched dibasic acid metabolism
